One subsystem of EMBL GEMs Salinicoccus halodurans H3B36, a genome-scale metabolic model of Salinicoccus halodurans H3B36: 4 reactions and 2 genes.
The model file names no subsystems; reactions are grouped by the subsystem or pathway that their identifiers have in BiGG, VMH, KEGG or MetaCyc, so a group may be only a fragment of its pathway.

- Adenosine 5'-phosphosulfate + Reduced thioredoxin -> AMP + 2 H+ + Sulfite + Oxidized thioredoxin in the cytosol. Adenosine 5'-phosphosulfate reductase; (EC 1.8.4.10), encoded by WP_046788996.1.
- 2 Reduced glutathione + Thiosulfate <-> Oxidized glutathione + Hydrogen sulfide + Sulfite in the cytosol. Thiosulfate Reductase (EC 2.8.1.3), no gene assigned.
- Reduced FMN + O2 + Taurine -> Aminoacetaldehyde + FMN + H+ + H2O + Sulfite in the cytosol. FMNH2 dependent monooxygenase, no gene assigned.
- Aminoacetaldehyde + H2O + NAD+ -> Glycine + 2 H+ + NADH in the cytosol. Aminoacetaldehyde oxidation, encoded by WP_046790746.1.

Subsystem: Sulfur metabolism